Organism: Odocoileus virginianus. Proteins placed by automatic annotation (unreviewed entries).

Other members. Genes: PHKA1 (A0A6J0VPI4), PHKB (A0A6J0WI16)

Pathway: glycogen metabolism (glycan biosynthesis) in Odocoileus virginianus.
